MapMan bin: Cellular respiration > oxidative phosphorylation > ATP synthase complex > assembly > chaperone (ATP11)
Species: Glycine max
Database: MapMan bin assignment (MapMan store resource 533)
Identifier: 2.4.6.3.2
Parent bin: Cellular respiration > oxidative phosphorylation > ATP synthase complex > assembly

Genes assigned to this bin (3):
- glyma.04g173800
- LOC100306526 (uncharacterized LOC100306526)
- LOC102668029 (uncharacterized LOC102668029)
